One subsystem of EMBL GEMs Citreicella marina DSM 26424, a genome-scale metabolic model of Citreicella marina DSM 26424: 5 reactions and 7 genes.
The model file names no subsystems; reactions are grouped by the subsystem or pathway that their identifiers have in BiGG, VMH, KEGG or MetaCyc, so a group may be only a fragment of its pathway.

- Acetyl-CoA + Glyoxylate + H2O -> CoA + H+ + L-Malate in the cytosol. Malate synthase (EC 2.3.3.9), encoded by WP_089850489.1.
- L-Malate + NADP+ -> CO2 + NADPH + Pyruvate in the cytosol. Malic enzyme (NADP) (EC 1.1.1.40), encoded by VK682_RS06090 or VK682_RS02275.
- H2O + Diphosphate -> H+ + 2 Phosphate in the cytosol. Inorganic diphosphatase (EC 3.6.1.1), encoded by WP_089843244.1 or surE or WP_089850026.1.
- H2O + Inorganic triphosphate -> H+ + Phosphate + Diphosphate in the cytosol. Inorganic triphosphatase (EC 3.6.1.25), encoded by surE or WP_089850026.1.
- ATP + Oxaloacetate -> ADP + CO2 + Phosphoenolpyruvate in the cytosol. Phosphoenolpyruvate carboxykinase (EC 4.1.1.49), encoded by WP_089842149.1.

Genes: WP_089850489.1, VK682_RS06090, VK682_RS02275, WP_089843244.1, surE, WP_089850026.1, WP_089842149.1

Subsystem: Anaplerotic Reactions